Organism: Chimaeribacter arupi. Proteins placed by automatic annotation (unreviewed entries).

Sub-pathway: 3,4-dihydroxybenzoate from 3-dehydroquinate
Step 2 of 2: 3-dehydroshikimate dehydratase (EC 4.2.1.118). Genes: CYR34_13545 (A0A2N5ELK1)
  3-dehydroshikimate = 3,4-dihydroxybenzoate + H2O [RHEA:24848]

Pathway: 3,4-dihydroxybenzoate biosynthesis (aromatic compound metabolism) in Chimaeribacter arupi.
